Organism: Niastella populi. Proteins placed by automatic annotation (unreviewed entries).

Other members. Genes: A4R26_30665 (A0A1V9EU50)

Pathway: dimethylallyl diphosphate biosynthesis (isoprenoid biosynthesis) in Niastella populi.
